Organism: Nereida ignava. Proteins placed by automatic annotation (unreviewed entries).

Sub-pathway: L-lysine from L-alpha-aminoadipate (fungal route)
Step 3 of 3: saccharopine dehydrogenase (NAD(+), L-lysine-forming) (EC 1.5.1.7). Genes: NIG5292_01403 (A0A0U1NLI9)
  L-saccharopine + NAD(+) + H2O = L-lysine + 2-oxoglutarate + NADH + H(+) [RHEA:12440]

Pathway: L-lysine biosynthesis via AAA pathway (amino-acid biosynthesis) in Nereida ignava.
